Organism: Microbacterium mitrae. Proteins placed by automatic annotation (unreviewed entries).

Sub-pathway: sn-glycerol 3-phosphate from glycerol
Step 1 of 1: glycerol kinase (EC 2.7.1.30). Genes: glpK (FVP60_11715, A0A5C8HNR2), glpK (FVP60_04085, A0A5C8HS50)
  glycerol + ATP = sn-glycerol 3-phosphate + ADP + H(+) [RHEA:21644]

Pathway: glycerol degradation via glycerol kinase pathway (polyol metabolism) in Microbacterium mitrae.
